Exopolysaccharide biosynthesis - Xanthomonas indica
KEGG pathway xin00543
Organism: Xanthomonas indica (Prokaryotes > Bacteria > other Gammaproteobacteria > Xanthomonas)
Derived from the reference map by orthology, which does not show that the pathway is active here.
Only part of this genome's gene assignments is listed here.
Class: Metabolism > Glycan biosynthesis and metabolism

[Genes]
Q7W82_15325: glycosyltransferase family 4 protein [K13657; EC 2.4.1.252]
Q7W82_15330: acyltransferase family protein [K13663; EC 2.3.1.-]
